Pyruvate fermentation to lactate in Piloderma croceum F 1598

Class: Fermentation. Proteins placed by automatic annotation (unreviewed entries).

Sub-pathway: (S)-lactate from pyruvate
Step 1 of 1: L-lactate dehydrogenase (EC 1.1.1.27). Genes: PILCRDRAFT_80821 (A0A0C3EMB1)
  (S)-lactate + NAD(+) = pyruvate + NADH + H(+) [RHEA:23444]
